Phototransduction - fly - Danio aesculapii (panther danio)
KEGG pathway daes04745
Organism: Danio aesculapii (panther danio) (Eukaryotes > Animals > Fishes > Cypriniformes)
The steps and any description are KEGG's general ones. This genome's genes are matched to them by orthology.
Only part of this genome's gene assignments is listed here.
Class: Organismal Systems > Sensory system

Phototransduction is the process that converts the signal of light (photons) into a change of membrane potential in photoreceptor cells. Drosophila visual signaling is initiated with the activation of rhodopsin by light. Rhodopsin is composed of a protein, opsin, covalently linked to a chromophore, 3-hydroxy-11-cis-retinal. Upon absorption of a light photon the chromophore is isomerized from the 11-cis to the all-trans configuration which induces a structural change that activates the opsin. This photoconversion activates heterotrimeric Gq protein via GTP-GDP exchange, releasing the G(alpha)q subunit. G(alpha)q activates PLC, generating InsP3 and DAG from PIP2. DAG may further release polyunsaturated fatty acids (PUFAs) via action of DAG lipase. This reaction leads to the opening of cation-selective channels (trp and trpl genes) and causes the depolarization of the photoreceptor cells. The transduction proteins rhodopsin, G(alpha)q, PLC, PKC, TRP, and TRPL are coordinated by a polymer of INAD scaffold proteins.

## Interactions and regulation (reference wiring, genes placed by orthology)
  calm3b group (calm3b, calml4b, calml4a, calm2b, calm2a, calm3a, calm1a, calm1b) binds myo3b.
  myo3b binds actb2/actb1.
  gnaq/130216025 [GNAQ] activates plcb3/plcb2/130244867 [PLCB].
  plcb3/plcb2/130244867 [PLCB] activates Diacylglycerol and D-myo-Inositol 1,4,5-trisphosphate.
  Diacylglycerol activates prkcab/prkcaa.
  prkcab/prkcaa activates trpc4a/trpc4b by phosphorylation.
  D-myo-Inositol 1,4,5-trisphosphate activates itpr1a/itpr1b.
  Arachidonate activates trpc4a/trpc4b.
  Calcium cation activates prkcab/prkcaa.
  Calcium cation binds calm3b group.
  Calcium cation acts indirectly on trpc4a/trpc4b.

## Genes
  calm3b (130214238): calmodulin [K02183]
  calml4b (130219227): calmodulin [K02183]
  calml4a (130232070): calmodulin [K02183]
  calm2b (130238232): calmodulin [K02183]
  calm2a (130239271): calmodulin [K02183]
  calm3a (130241568): calmodulin [K02183]
  calm1a (130244272): calmodulin [K02183]
  calm1b (130247785): calmodulin [K02183]
  prkcab (130221689): classical protein kinase C alpha type [K02677; EC 2.7.11.13]
  prkcaa (130230626): classical protein kinase C alpha type [K02677; EC 2.7.11.13]
  camk2a (130214746): calcium/calmodulin-dependent protein kinase (CaM kinase) II [K04515; EC 2.7.11.17]
  camk2b1 (130229007): calcium/calmodulin-dependent protein kinase (CaM kinase) II [K04515; EC 2.7.11.17]
  camk2d2 (130231876): calcium/calmodulin-dependent protein kinase (CaM kinase) II [K04515; EC 2.7.11.17]
  camk2d1 (130232343): calcium/calmodulin-dependent protein kinase (CaM kinase) II [K04515; EC 2.7.11.17]
  camk2g1 (130238215): calcium/calmodulin-dependent protein kinase (CaM kinase) II [K04515; EC 2.7.11.17]
  camk2g2 (130239419): calcium/calmodulin-dependent protein kinase (CaM kinase) II [K04515; EC 2.7.11.17]
  130216025: guanine nucleotide-binding protein G(q) subunit alpha [K04634]
  gnaq (130229552): guanine nucleotide-binding protein G(q) subunit alpha [K04634]
  itpr1a (130230915): inositol 1,4,5-triphosphate receptor type 1 [K04958]
  itpr1b (130237388): inositol 1,4,5-triphosphate receptor type 1 [K04958]
  trpc4a (130236330): transient receptor potential cation channel subfamily C member 4 [K04967]
  trpc4b (130241705): transient receptor potential cation channel subfamily C member 4 [K04967]
  actb2 (130221468): actin beta/gamma 1 [K05692]
  actb1 (130232708): actin beta/gamma 1 [K05692]
  plcb3 (130232387): phosphatidylinositol phospholipase C, beta [K05858; EC 3.1.4.11]
  plcb2 (130244130): phosphatidylinositol phospholipase C, beta [K05858; EC 3.1.4.11]
  130244867: phosphatidylinositol phospholipase C, beta [K05858; EC 3.1.4.11]
  myo3b (130234504): myosin III [K08834; EC 2.7.11.1]
